L-valine degradation in Sphingobium cupriresistens LL01

Class: Amino-acid degradation. Proteins placed by automatic annotation (unreviewed entries).

Member: 3-hydroxyisobutyrate dehydrogenase (EC 1.1.1.31). Genes: V473_04560 (A0A0J7Y149)
  3-hydroxy-2-methylpropanoate + NAD(+) = 2-methyl-3-oxopropanoate + NADH + H(+) [RHEA:17681]
